Organism: Avicennia marina
Source: MapMan bin assignment (PLAZA 5.0)

Genes assigned to this bin (3):
- MSTRG.18029
- MSTRG.12801
- MSTRG.7712

MapMan bin: Photosynthesis > photophosphorylation > chlororespiration > NADH dehydrogenase-like (NDH) complex > assembly and maintenance > Cpn60 chaperonin heterodimer > subunit beta
Identifier: 1.1.8.1.6.2.2
Parent bin: Photosynthesis > photophosphorylation > chlororespiration > NADH dehydrogenase-like (NDH) complex > assembly and maintenance > Cpn60 chaperonin heterodimer
